Isopentenyl diphosphate biosynthesis via DXP pathway in Bifidobacterium cebidarum

Class: Isoprenoid biosynthesis. Proteins placed by automatic annotation (unreviewed entries).

Sub-pathway: isopentenyl diphosphate from 1-deoxy-D-xylulose 5-phosphate
Step 1 of 6: 1-deoxy-D-xylulose-5-phosphate reductoisomerase (EC 1.1.1.267). Genes: dxr (F7D08_1803, A0A6I1GDS8)
  2-C-methyl-D-erythritol 4-phosphate + NADP(+) = 1-deoxy-D-xylulose 5-phosphate + NADPH + H(+) [RHEA:13717]
Step 2 of 6: 2-C-methyl-D-erythritol 4-phosphate cytidylyltransferase (EC 2.7.7.60). Genes: ispD (F7D08_0344, A0A6I1GFE1)
  2-C-methyl-D-erythritol 4-phosphate + CTP + H(+) = 4-CDP-2-C-methyl-D-erythritol + diphosphate [RHEA:13429]
Step 3 of 6: 4-(cytidine 5'-diphospho)-2-C-methyl-D-erythritol kinase (EC 2.7.1.148). Genes: ispE (F7D08_0460, A0A6I1GGB6)
  4-CDP-2-C-methyl-D-erythritol + ATP = 4-CDP-2-C-methyl-D-erythritol 2-phosphate + ADP + H(+) [RHEA:18437]
Step 4 of 6: 2-C-methyl-D-erythritol 2,4-cyclodiphosphate synthase (EC 4.6.1.12). Genes: ispF (F7D08_0857, A0A6I1GKV3)
  4-CDP-2-C-methyl-D-erythritol 2-phosphate = 2-C-methyl-D-erythritol 2,4-cyclic diphosphate + CMP [RHEA:23864]
Step 5 of 6: (E)-4-hydroxy-3-methylbut-2-enyl-diphosphate synthase (flavodoxin) (EC 1.17.7.3). Genes: ispG (F7D08_1804, A0A6I1G7G7)
  (2E)-4-hydroxy-3-methylbut-2-enyl diphosphate + oxidized [flavodoxin] + H2O + 2 H(+) = 2-C-methyl-D-erythritol 2,4-cyclic diphosphate + reduced [flavodoxin] [RHEA:43604]
Step 6 of 6: 4-hydroxy-3-methylbut-2-enyl diphosphate reductase (EC 1.17.7.4). Genes: ispH (F7D08_1278, A0A6I1GJ97)
  isopentenyl diphosphate + 2 oxidized [2Fe-2S]-[ferredoxin] + H2O = (2E)-4-hydroxy-3-methylbut-2-enyl diphosphate + 2 reduced [2Fe-2S]-[ferredoxin] + 2 H(+) [RHEA:24488]
  dimethylallyl diphosphate + 2 oxidized [2Fe-2S]-[ferredoxin] + H2O = (2E)-4-hydroxy-3-methylbut-2-enyl diphosphate + 2 reduced [2Fe-2S]-[ferredoxin] + 2 H(+) [RHEA:24825]
